Protoporphyrin-IX biosynthesis in Thermosulfurimonas dismutans

Class: Porphyrin-containing compound metabolism. Proteins placed by automatic annotation (unreviewed entries).

Sub-pathway: 5-aminolevulinate from L-glutamyl-tRNA(Glu)
Step 1 of 2: glutamyl-tRNA reductase (EC 1.2.1.70). Genes: hemA (TDIS_1135, A0A179D485)
  (S)-4-amino-5-oxopentanoate + tRNA(Glu) + NADP(+) = L-glutamyl-tRNA(Glu) + NADPH + H(+) [RHEA:12344]
Step 2 of 2: glutamate-1-semialdehyde 2,1-aminomutase (EC 5.4.3.8). Genes: hemL (TDIS_0217, A0A179D7I8)
  (S)-4-amino-5-oxopentanoate = 5-aminolevulinate [RHEA:14265]

Sub-pathway: coproporphyrinogen-III from 5-aminolevulinate
Step 1 of 4: porphobilinogen synthase (EC 4.2.1.24). Genes: TDIS_0457 (A0A179D5A2)
  2 5-aminolevulinate = porphobilinogen + 2 H2O + H(+) [RHEA:24064]
